IMP biosynthesis via salvage pathway in Actinobacillus succinogenes 130Z

Class: Purine metabolism. Proteins placed by automatic annotation (unreviewed entries).

Sub-pathway: IMP from hypoxanthine
Step 1 of 1: hypoxanthine phosphoribosyltransferase (EC 2.4.2.8). Genes: Asuc_0811 (A6VMI4)
  IMP + diphosphate = hypoxanthine + 5-phospho-alpha-D-ribose 1-diphosphate [RHEA:17973]
  GMP + diphosphate = guanine + 5-phospho-alpha-D-ribose 1-diphosphate [RHEA:25424]
